Organism: Streptomyces turgidiscabies Car8. Proteins placed by automatic annotation (unreviewed entries).

Member: glutamate--cysteine ligase (EC 6.3.2.2). Genes: egtA (STRTUCAR8_09407, L7F4K5)
  L-cysteine + L-glutamate + ATP = gamma-L-glutamyl-L-cysteine + ADP + phosphate + H(+) [RHEA:13285]
Member: L-histidine N(alpha)-methyltransferase (EC 2.1.1.44). Genes: egtD (STRTUCAR8_09404, L7F1L0)
  L-histidine + 3 S-adenosyl-L-methionine = hercynine + 3 S-adenosyl-L-homocysteine + 3 H(+) [RHEA:38471]
Member: gamma-glutamyl hercynylcysteine S-oxide synthase (EC 1.14.99.50). Genes: egtB (STRTUCAR8_09406, L7F1M9)
  gamma-L-glutamyl-L-cysteine + hercynine + O2 = gamma-L-glutamyl-hercynylcysteine S-oxide + H2O [RHEA:42672]
Member: gamma-glutamyl hercynylcysteine S-oxide hydrolase (EC 3.5.1.118). Genes: egtC (STRTUCAR8_09405, L7F4K0)
  gamma-L-glutamyl-hercynylcysteine S-oxide + H2O = S-(hercyn-2-yl)-L-cysteine S-oxide + L-glutamate [RHEA:42684]

Pathway: ergothioneine biosynthesis (amino-acid biosynthesis) in Streptomyces turgidiscabies Car8.
